Pathway: Other glycan degradation - Athalia rosae (coleseed sawfly)
KEGG pathway aroa00511
Organism: Athalia rosae (coleseed sawfly) (Eukaryotes > Animals > Insects > Hymenoptera)
The steps and any description are KEGG's general ones. This genome's genes are matched to them by orthology.
Class: Metabolism > Glycan biosynthesis and metabolism

Genes
- 105693172: beta-galactosidase [K12309; EC 3.2.1.23]
- Hexo1 (105693688): chitooligosaccharidolytic beta-N-acetylglucosaminidase [K12373; EC 3.2.1.52]
- 105689600: chitooligosaccharidolytic beta-N-acetylglucosaminidase [K12373; EC 3.2.1.52]
- 105690239: beta-hexosaminidase subunit alpha-like [K12373; EC 3.2.1.52]
- 105685443: hexosaminidase D-like isoform X1 [K14459; EC 3.2.1.52]
- 105689148: hexosaminidase D-like [K14459; EC 3.2.1.52]
- fdl (105690316): probable beta-hexosaminidase fdl isoform X2 [K20730; EC 3.2.1.52]
- alpha-Man-IIb (105683783): alpha-mannosidase 2 [K01191; EC 3.2.1.24]
- LManII (105688582): lysosomal alpha-mannosidase isoform X2 [K12311; EC 3.2.1.24]
- beta-Man (105685405): uncharacterized protein LOC105685405 [K01192; EC 3.2.1.25]
- ENGase (105686622): cytosolic endo-beta-N-acetylglucosaminidase [K01227; EC 3.2.1.96]
- Fuca (105686541): alpha-L-fucosidase [K01206; EC 3.2.1.51]
- 105684447: N(4)-(Beta-N-acetylglucosaminyl)-L-asparaginase isoform X1 [K01444; EC 3.5.1.26]
- 105686809: lysosomal acid glucosylceramidase-like [K01201; EC 3.2.1.45]
- 105693683: putative glucosylceramidase 4 [K01201; EC 3.2.1.45]
- 105690641: non-lysosomal glucosylceramidase [K17108; EC 3.2.1.45]
